MapMan bin: RNA processing > RNA modification > dihydrouridylation
Species: Brassica oleracea
Database: MapMan bin assignment (PLAZA 5.0)
Identifier: 16.5.4
Parent bin: RNA processing > RNA modification
Child terms with annotated genes: RNA processing > RNA modification > dihydrouridylation > tRNA dihydrouridine synthase (6)

RNA processing > RNA modification > dihydrouridylation > tRNA dihydrouridine synthase (6):
BolC1t00022H BolC6t39590H BolC7t42968H BolC7t44403H BolC8t50081H BolC9t54006H
